Organism: Monilinia fructicola. Proteins placed by automatic annotation (unreviewed entries).

Sub-pathway: pyridoxal 5'-phosphate from pyridoxine 5'-phosphate
Step 1 of 1: pyridoxal 5'-phosphate synthase (EC 1.4.3.5). Genes: EYC84_000662 (A0A5M9JU68)
  pyridoxine 5'-phosphate + O2 = pyridoxal 5'-phosphate + H2O2 [RHEA:15149]
  pyridoxamine 5'-phosphate + O2 + H2O = pyridoxal 5'-phosphate + H2O2 + NH4(+) [RHEA:15817]

Pathway: pyridoxal 5'-phosphate salvage (cofactor metabolism) in Monilinia fructicola.
